A KEGG organism pathway
Organism: Ficedula albicollis (collared flycatcher) (Eukaryotes > Animals > Birds > Passeriformes)
Genes are placed on KEGG's reference pathway by orthology. The organism may not use every step.

## Reaction sequence 1
(1) Cholesterol => 20alpha-Hydroxycholesterol. Cholesterol + Oxygen + 2 H+ + 2 Reduced adrenal ferredoxin <=> 20alpha-Hydroxycholesterol + H2O + 2 Oxidized adrenal ferredoxin (R01454, EC 1.14.15.6). Catalysed by cholesterol monooxygenase (side-chain-cleaving): 101810676.
(2) 20alpha-Hydroxycholesterol => 20alpha,22beta-Dihydroxycholesterol. 20alpha-Hydroxycholesterol + Oxygen + 2 Reduced adrenal ferredoxin + 2 H+ <=> 20alpha,22beta-Dihydroxycholesterol + H2O + 2 Oxidized adrenal ferredoxin (R04854, EC 1.14.15.6). Catalysed by cholesterol monooxygenase (side-chain-cleaving): 101810676.
(3) From the substrate of step 1: Cholesterol => 22(R)-Hydroxycholesterol. Cholesterol + Oxygen + 2 Reduced adrenal ferredoxin + 2 H+ <=> 22(R)-Hydroxycholesterol + H2O + 2 Oxidized adrenal ferredoxin (R02723, EC 1.14.15.6). Catalysed by cholesterol monooxygenase (side-chain-cleaving): 101810676.
(4) 22(R)-Hydroxycholesterol => 20alpha,22beta-Dihydroxycholesterol. 22(R)-Hydroxycholesterol + Oxygen + 2 Reduced adrenal ferredoxin + 2 H+ <=> 20alpha,22beta-Dihydroxycholesterol + H2O + 2 Oxidized adrenal ferredoxin (R04855, EC 1.14.15.6). Catalysed by cholesterol monooxygenase (side-chain-cleaving): 101810676.
(5) 20alpha,22beta-Dihydroxycholesterol => Pregnenolone. 20alpha,22beta-Dihydroxycholesterol + Oxygen + 2 Reduced adrenal ferredoxin + 2 H+ <=> 4-Methylpentanal + Pregnenolone + 2 H2O + 2 Oxidized adrenal ferredoxin (R03933, EC 1.14.15.6). Catalysed by cholesterol monooxygenase (side-chain-cleaving): 101810676.
(6) Pregnenolone <=> Progesterone. Pregnenolone + NAD+ <=> Progesterone + NADH + H+ (R02216, EC 1.1.1.145, 5.3.3.1). Catalysed by 3beta-hydroxy-Delta5-steroid dehydrogenase / steroid Delta-isomerase: 101817697.

## Reaction sequence 2
(1) Pregnenolone => 17alpha-Hydroxypregnenolone. Pregnenolone + [Reduced NADPH---hemoprotein reductase] + Oxygen <=> 17alpha-Hydroxypregnenolone + [Oxidized NADPH---hemoprotein reductase] + H2O (R03783, EC 1.14.14.19). Catalysed by steroid 17alpha-monooxygenase / 17alpha-hydroxyprogesterone deacetylase: 101821194.
(2) 17alpha-Hydroxypregnenolone => Dehydroepiandrosterone. 17alpha-Hydroxypregnenolone + [Reduced NADPH---hemoprotein reductase] + Oxygen <=> Dehydroepiandrosterone + Acetate + [Oxidized NADPH---hemoprotein reductase] + H2O (R08517, EC 1.14.14.32). Catalysed by steroid 17alpha-monooxygenase / 17alpha-hydroxyprogesterone deacetylase: 101821194.
(3) Dehydroepiandrosterone => Androstenedione. Dehydroepiandrosterone + NAD+ <=> Androstenedione + NADH + H+ (R01837, EC 1.1.1.145, 5.3.3.1). Catalysed by 3beta-hydroxy-Delta5-steroid dehydrogenase / steroid Delta-isomerase: 101817697.
(4) Androstenedione => 19-Hydroxyandrost-4-ene-3,17-dione. Androstenedione + [Reduced NADPH---hemoprotein reductase] + Oxygen <=> 19-Hydroxyandrost-4-ene-3,17-dione + [Oxidized NADPH---hemoprotein reductase] + H2O (R01840, EC 1.14.14.14). Catalysed by aromatase: 101821137.
(5) 19-Hydroxyandrost-4-ene-3,17-dione => 19-Oxoandrost-4-ene-3,17-dione. 19-Hydroxyandrost-4-ene-3,17-dione + [Reduced NADPH---hemoprotein reductase] + Oxygen <=> 19-Oxoandrost-4-ene-3,17-dione + [Oxidized NADPH---hemoprotein reductase] + 2 H2O (R04759, EC 1.14.14.14). Catalysed by aromatase: 101821137.
(6) 19-Oxoandrost-4-ene-3,17-dione => Estrone. 19-Oxoandrost-4-ene-3,17-dione + Oxygen + [Reduced NADPH---hemoprotein reductase] <=> Estrone + Formate + [Oxidized NADPH---hemoprotein reductase] + H2O (R02351, EC 1.14.14.14). Catalysed by aromatase: 101821137.

## Reaction sequence 3
(1) Pregnenolone => 17alpha-Hydroxypregnenolone. Reaction R03783 (101821194), as in step 1 of reaction sequence 2.
(2) 17alpha-Hydroxypregnenolone => Dehydroepiandrosterone. Reaction R08517 (101821194), as in step 2 of reaction sequence 2.
(3) Dehydroepiandrosterone => Androstenedione. Reaction R01837 (101817697), as in step 3 of reaction sequence 2.
(4) Androstenedione <=> Testosterone. Testosterone + NAD+ <=> Androstenedione + NADH + H+ (R01836, EC 1.1.1.239). Catalysed by 17beta-estradiol 17-dehydrogenase / 3alpha(17beta)-hydroxysteroid dehydrogenase (NAD+): HSD17B2 (101810951). Alternatively: Testosterone + NADP+ <=> Androstenedione + NADPH + H+ (R01838, EC 1.1.1.64). Catalysed by testosterone 17beta-dehydrogenase (NADP+): HSD17B3 (107604273).
(5) Testosterone => Dihydrotestosterone. Dihydrotestosterone + NADP+ <=> Testosterone + NADPH + H+ (R02497, EC 1.3.1.22). Catalysed by 3-oxo-5-alpha-steroid 4-dehydrogenase 1: SRD5A1 (101814400); 3-oxo-5-alpha-steroid 4-dehydrogenase 2: SRD5A2 (101808258); 3-oxo-5-alpha-steroid 4-dehydrogenase 3 / polyprenol reductase: SRD5A3 (101812956).

## Reaction sequence 4 (genes listed for only part of it)
(1) Pregnenolone => 17alpha-Hydroxypregnenolone. Reaction R03783 (101821194), as in step 1 of reaction sequence 2.
(2) 17alpha-Hydroxypregnenolone <=> 17alpha-Hydroxyprogesterone. 17alpha-Hydroxypregnenolone + NAD+ <=> 17alpha-Hydroxyprogesterone + NADH + H+ (R03327, EC 1.1.1.145, 5.3.3.1). Catalysed by 3beta-hydroxy-Delta5-steroid dehydrogenase / steroid Delta-isomerase: 101817697.
(3) 17alpha-Hydroxyprogesterone => 5alpha-Pregnan-17alpha-ol-3,20-dione. 5alpha-Pregnan-17alpha-ol-3,20-dione + NADP+ <=> 17alpha-Hydroxyprogesterone + NADPH + H+ (R13215, EC 1.3.1.22). Catalysed by 3-oxo-5-alpha-steroid 4-dehydrogenase 1: SRD5A1.
(4) 5alpha-Pregnan-17alpha-ol-3,20-dione => 5alpha-Pregnane-3alpha,17alpha-diol-20-one. Reaction R13216 or R13217. No gene is listed for this step.
(5) 5alpha-Pregnane-3alpha,17alpha-diol-20-one => Androsterone. 5alpha-Pregnane-3alpha,17alpha-diol-20-one + [Reduced NADPH---hemoprotein reductase] + Oxygen <=> Androsterone + Acetate + [Oxidized NADPH---hemoprotein reductase] + H2O (R13218, EC 1.14.14.32). Catalysed by steroid 17alpha-monooxygenase / 17alpha-hydroxyprogesterone deacetylase: 101821194.
(6) Androsterone => Androstan-3alpha,17beta-diol. Androstan-3alpha,17beta-diol + NAD+ <=> Androsterone + NADH + H+ (R13039, EC 1.1.1.-). Catalysed by hydroxysteroid 17beta dehydrogenase 11: 101813950, 101814279. Alternatively: Androsterone + NADPH + H+ <=> Androstan-3alpha,17beta-diol + NADP+ (R13219, EC 1.1.1.64). Catalysed by testosterone 17beta-dehydrogenase (NADP+): HSD17B3.
(7) Androstan-3alpha,17beta-diol => Dihydrotestosterone. Reaction R04330 or R08963. No gene is listed for this step.

## Reaction sequence 5 (genes listed for only part of it)
(1) Progesterone => 17alpha-Hydroxyprogesterone. Progesterone + [Reduced NADPH---hemoprotein reductase] + Oxygen <=> 17alpha-Hydroxyprogesterone + [Oxidized NADPH---hemoprotein reductase] + H2O (R02211, EC 1.14.14.19). Catalysed by steroid 17alpha-monooxygenase / 17alpha-hydroxyprogesterone deacetylase: 101821194.
(2) 17alpha-Hydroxyprogesterone => 11-Deoxycortisol. 17alpha-Hydroxyprogesterone + [Reduced NADPH---hemoprotein reductase] + Oxygen <=> 11-Deoxycortisol + [Oxidized NADPH---hemoprotein reductase] + H2O (R03326, EC 1.14.14.16). Catalysed by steroid 21-monooxygenase: 101816789.
(3) 11-Deoxycortisol => Cortisol. Reaction R02843. No gene is listed for this step.
(4) Cortisol => Cortisone. Cortisol + NAD+ <=> Cortisone + NADH + H+ (R02834, EC 1.1.1.-). Catalysed by corticosteroid 11-beta-dehydrogenase isozyme 2: HSD11B2 (101815475). Alternatively: Cortisol + NADP+ <=> Cortisone + NADPH + H+ (R02836, EC 1.1.1.146). Catalysed by corticosteroid 11-beta-dehydrogenase isozyme 1: 101815030, 101815431, HSD11B1L (101816480).

## Further reactions
* Progesterone => 11-Deoxycorticosterone. Progesterone + [Reduced NADPH---hemoprotein reductase] + Oxygen <=> 11-Deoxycorticosterone + [Oxidized NADPH---hemoprotein reductase] + H2O (R02213, EC 1.14.14.16). Catalysed by steroid 21-monooxygenase: 101816789.
* Pregnenolone => 21-Hydroxypregnenolone. Pregnenolone + [Reduced NADPH---hemoprotein reductase] + Oxygen <=> 21-Hydroxypregnenolone + [Oxidized NADPH---hemoprotein reductase] + H2O (R03784, EC 1.14.14.16). Catalysed by steroid 21-monooxygenase: 101816789.
* 21-Hydroxypregnenolone => 11-Deoxycorticosterone. 21-Hydroxypregnenolone + NAD+ <=> 11-Deoxycorticosterone + NADH + H+ (R04163, EC 1.1.1.145, 5.3.3.1). Catalysed by 3beta-hydroxy-Delta5-steroid dehydrogenase / steroid Delta-isomerase: 101817697.
* 11-Deoxycorticosterone => 5alpha-Dihydrodeoxycorticosterone. 11-Deoxycorticosterone + NADPH + H+ <=> 5alpha-Dihydrodeoxycorticosterone + NADP+ (R08954, EC 1.3.1.22). Catalysed by 3-oxo-5-alpha-steroid 4-dehydrogenase 1: SRD5A1; 3-oxo-5-alpha-steroid 4-dehydrogenase 2: SRD5A2; 3-oxo-5-alpha-steroid 4-dehydrogenase 3 / polyprenol reductase: SRD5A3.
* Pregnenolone => 3beta-Hydroxypregn-5-en-20-one sulfate. Pregnenolone + Sulfate <=> 3beta-Hydroxypregn-5-en-20-one sulfate + H2O (R08942, EC 3.1.6.2). Catalysed by steryl-sulfatase: STS (101807918).
* Pregnenolone => 7alpha-Hydroxypregnenolone. Pregnenolone + NADPH + H+ + Oxygen <=> 7alpha-Hydroxypregnenolone + NADP+ + H2O (R08943, EC 1.14.14.29). Catalysed by 25/26-hydroxycholesterol 7alpha-hydroxylase: 101813216.
* 17alpha-Hydroxypregnenolone => 17alpha,21-Dihydroxypregnenolone. 17alpha-Hydroxypregnenolone + [Reduced NADPH---hemoprotein reductase] + Oxygen <=> 17alpha,21-Dihydroxypregnenolone + [Oxidized NADPH---hemoprotein reductase] + H2O (R04675, EC 1.14.14.16). Catalysed by steroid 21-monooxygenase: 101816789.
* 17alpha,21-Dihydroxypregnenolone => 11-Deoxycortisol. 11-Deoxycortisol + H+ + NADH <=> 17alpha,21-Dihydroxypregnenolone + NAD+ (R04849, EC 1.1.1.145, 5.3.3.1). Catalysed by 3beta-hydroxy-Delta5-steroid dehydrogenase / steroid Delta-isomerase: 101817697.
* 11beta,17alpha,21-Trihydroxypregnenolone => Cortisol. Cortisol + H+ + NADH <=> 11beta,17alpha,21-Trihydroxypregnenolone + NAD+ (R02840, EC 1.1.1.145, 5.3.3.1). Catalysed by 3beta-hydroxy-Delta5-steroid dehydrogenase / steroid Delta-isomerase: 101817697.
* Cortisol => Dihydrocortisol. Dihydrocortisol + NADP+ <=> Cortisol + NADPH + H+ (R02841, EC 1.3.1.3). Catalysed by 3-oxo-5-beta-steroid 4-dehydrogenase: AKR1D1 (101820121).
* 11beta-Hydroxyandrost-4-ene-3,17-dione => Adrenosterone. 11beta-Hydroxyandrost-4-ene-3,17-dione + NADP+ <=> Adrenosterone + NADPH + H+ (R04758, EC 1.1.1.146). Catalysed by corticosteroid 11-beta-dehydrogenase isozyme 1: 101815030, 101815431, HSD11B1L.
* 11beta-Hydroxyandrost-4-ene-3,17-dione => 11beta,17beta-Dihydroxy-4-androsten-3-one. 11beta,17beta-Dihydroxy-4-androsten-3-one + NAD+ <=> 11beta-Hydroxyandrost-4-ene-3,17-dione + NADH + H+ (R08945, EC 1.1.1.62). Catalysed by 17beta-estradiol 17-dehydrogenase: HSD17B1 (101810836); 17beta-estradiol 17-dehydrogenase / very-long-chain 3-oxoacyl-CoA reductase: HSD17B12 (101807632); 17beta-estradiol 17-dehydrogenase / 3alpha(17beta)-hydroxysteroid dehydrogenase (NAD+): HSD17B2; 17beta-estradiol 17-dehydrogenase / 3beta-hydroxysteroid 3-dehydrogenase: HSD17B7 (101818521).
* 11beta-Hydroxyandrost-4-ene-3,17-dione => 11beta,17beta-Dihydroxy-4-androsten-3-one. 11beta,17beta-Dihydroxy-4-androsten-3-one + NADP+ <=> 11beta-Hydroxyandrost-4-ene-3,17-dione + NADPH + H+ (R08980, EC 1.1.1.62). Catalysed by 17beta-estradiol 17-dehydrogenase: HSD17B1; 17beta-estradiol 17-dehydrogenase / very-long-chain 3-oxoacyl-CoA reductase: HSD17B12; 17beta-estradiol 17-dehydrogenase / 3alpha(17beta)-hydroxysteroid dehydrogenase (NAD+): HSD17B2; 17beta-estradiol 17-dehydrogenase / 3beta-hydroxysteroid 3-dehydrogenase: HSD17B7.
* 21-Deoxycortisol => Cortisol. 21-Deoxycortisol + [Reduced NADPH---hemoprotein reductase] + Oxygen <=> Cortisol + [Oxidized NADPH---hemoprotein reductase] + H2O (R02838, EC 1.14.14.16). Catalysed by steroid 21-monooxygenase: 101816789.
* 21-Deoxycortisol => 11beta-Hydroxyandrost-4-ene-3,17-dione. 21-Deoxycortisol + [Reduced NADPH---hemoprotein reductase] + Oxygen <=> 11beta-Hydroxyandrost-4-ene-3,17-dione + Acetate + [Oxidized NADPH---hemoprotein reductase] + H2O (R13460, EC 1.14.14.32). Catalysed by steroid 17alpha-monooxygenase / 17alpha-hydroxyprogesterone deacetylase: 101821194.
* 17alpha-Hydroxyprogesterone => Androstenedione. 17alpha-Hydroxyprogesterone + [Reduced NADPH---hemoprotein reductase] + Oxygen <=> Androstenedione + Acetate + [Oxidized NADPH---hemoprotein reductase] + H2O (R08518, EC 1.14.14.32). Catalysed by steroid 17alpha-monooxygenase / 17alpha-hydroxyprogesterone deacetylase: 101821194.
* Androstenedione => 5beta-Androstane-3,17-dione. 5beta-Androstane-3,17-dione + NADP+ <=> H+ + NADPH + Androstenedione (R01835, EC 1.3.1.3). Catalysed by 3-oxo-5-beta-steroid 4-dehydrogenase: AKR1D1.
* Etiocholanolone => Etiocholan-3alpha-ol-17-one 3-glucuronide. Etiocholanolone + UDP-glucuronate <=> Etiocholan-3alpha-ol-17-one 3-glucuronide + UDP (R04352, EC 2.4.1.17). Catalysed by glucuronosyltransferase: 101813090, UGT2B17 (101813682), 101816485, 101816874, UGT1A1 (101817057), 101818561, 101818752, 101818948, 101821535.
* Androstenedione => 5alpha-Androstane-3,17-dione. 5alpha-Androstane-3,17-dione + NADP+ <=> Androstenedione + NADPH + H+ (R10242, EC 1.3.1.22). Catalysed by 3-oxo-5-alpha-steroid 4-dehydrogenase 1: SRD5A1; 3-oxo-5-alpha-steroid 4-dehydrogenase 2: SRD5A2; 3-oxo-5-alpha-steroid 4-dehydrogenase 3 / polyprenol reductase: SRD5A3.
* Androsterone => Androsterone glucuronide. Androsterone + UDP-glucuronate <=> Androsterone glucuronide + UDP (R02478, EC 2.4.1.17). Catalysed by glucuronosyltransferase: 101813090, UGT2B17, 101816485, 101816874, UGT1A1, 101818561, 101818752, 101818948, 101821535.
* 5alpha-Androstane-3,17-dione => Dihydrotestosterone. 5alpha-Androstane-3,17-dione + NADPH + H+ <=> Dihydrotestosterone + NADP+ (R13220, EC 1.1.1.64). Catalysed by testosterone 17beta-dehydrogenase (NADP+): HSD17B3.
* Cholesterol => Cholesterol sulfate. Cholesterol + Sulfate <=> Cholesterol sulfate + H2O (R08941, EC 3.1.6.2). Catalysed by steryl-sulfatase: STS.
* 20alpha-Hydroxycholesterol => 17alpha,20alpha-Dihydroxycholesterol. 20alpha-Hydroxycholesterol + [Reduced NADPH---hemoprotein reductase] + Oxygen <=> 17alpha,20alpha-Dihydroxycholesterol + [Oxidized NADPH---hemoprotein reductase] + H2O (R04853, EC 1.14.14.19). Catalysed by steroid 17alpha-monooxygenase / 17alpha-hydroxyprogesterone deacetylase: 101821194.
* 17alpha,20alpha-Dihydroxycholesterol => 4-Methylpentanal + 17alpha-Hydroxypregnenolone. 17alpha,20alpha-Dihydroxycholesterol + 2 Oxygen + 4 H+ + 4 Reduced adrenal ferredoxin <=> 17alpha-Hydroxypregnenolone + 4-Methylpentanal + 3 H2O + 4 Oxidized adrenal ferredoxin (R04676, EC 1.14.15.6). Catalysed by cholesterol monooxygenase (side-chain-cleaving): 101810676.
* Progesterone => 5alpha-Pregnane-3,20-dione. 5alpha-Pregnane-3,20-dione + NADP+ <=> Progesterone + NADPH + H+ (R02208, EC 1.3.1.22). Catalysed by 3-oxo-5-alpha-steroid 4-dehydrogenase 1: SRD5A1; 3-oxo-5-alpha-steroid 4-dehydrogenase 2: SRD5A2; 3-oxo-5-alpha-steroid 4-dehydrogenase 3 / polyprenol reductase: SRD5A3.
* Allopregnanolone => 5alpha-Pregnane-3alpha,17alpha-diol-20-one. Allopregnanolone + [Reduced NADPH---hemoprotein reductase] + Oxygen <=> 5alpha-Pregnane-3alpha,17alpha-diol-20-one + [Oxidized NADPH---hemoprotein reductase] + H2O (R13213, EC 1.14.14.19). Catalysed by steroid 17alpha-monooxygenase / 17alpha-hydroxyprogesterone deacetylase: 101821194.
* 5alpha-Pregnane-3,20-dione => 5alpha-Pregnan-17alpha-ol-3,20-dione. 5alpha-Pregnane-3,20-dione + [Reduced NADPH---hemoprotein reductase] + Oxygen <=> 5alpha-Pregnan-17alpha-ol-3,20-dione + [Oxidized NADPH---hemoprotein reductase] + H2O (R13212, EC 1.14.14.19). Catalysed by steroid 17alpha-monooxygenase / 17alpha-hydroxyprogesterone deacetylase: 101821194.
* Progesterone <=> 5beta-Pregnane-3,20-dione. 5beta-Pregnane-3,20-dione + Acceptor <=> Progesterone + Reduced acceptor (R02215, EC 1.3.99.6). Catalysed by 3-oxo-5-beta-steroid 4-dehydrogenase: AKR1D1.
* 11beta-Hydroxyprogesterone => Corticosterone. 11beta-Hydroxyprogesterone + [Reduced NADPH---hemoprotein reductase] + Oxygen <=> Corticosterone + [Oxidized NADPH---hemoprotein reductase] + H2O (R03849, EC 1.14.14.16). Catalysed by steroid 21-monooxygenase: 101816789.
* Corticosterone => 11-Dehydrocorticosterone. Corticosterone + NAD+ <=> 11-Dehydrocorticosterone + NADH + H+ (R03847, EC 1.1.1.-). Catalysed by corticosteroid 11-beta-dehydrogenase isozyme 2: HSD11B2.
* Corticosterone => 11-Dehydrocorticosterone. Corticosterone + NADP+ <=> 11-Dehydrocorticosterone + NADPH + H+ (R03848, EC 1.1.1.146). Catalysed by corticosteroid 11-beta-dehydrogenase isozyme 1: 101815030, 101815431, HSD11B1L.
* 11beta-Hydroxyprogesterone => 21-Deoxycortisol. 21-Deoxycortisol + [Oxidized NADPH---hemoprotein reductase] + H2O <=> 11beta-Hydroxyprogesterone + [Reduced NADPH---hemoprotein reductase] + Oxygen (R04852, EC 1.14.14.19). Catalysed by steroid 17alpha-monooxygenase / 17alpha-hydroxyprogesterone deacetylase: 101821194.
* Progesterone => 5beta-Pregnane-3,20-dione. Progesterone + NADPH + H+ <=> 5beta-Pregnane-3,20-dione + NADP+ (R02219, EC 1.3.1.3). Catalysed by 3-oxo-5-beta-steroid 4-dehydrogenase: AKR1D1.
* Dehydroepiandrosterone sulfate => Dehydroepiandrosterone. Dehydroepiandrosterone sulfate + H2O <=> Dehydroepiandrosterone + Sulfate (R03404, EC 3.1.6.2). Catalysed by steryl-sulfatase: STS.
* Androstenediol => Testosterone. Testosterone + H+ + NADH <=> Androstenediol + NAD+ (R02499, EC 1.1.1.145, 5.3.3.1). Catalysed by 3beta-hydroxy-Delta5-steroid dehydrogenase / steroid Delta-isomerase: 101817697.
* Testosterone => 5beta-Dihydrotestosterone. 5beta-Dihydrotestosterone + NADP+ <=> Testosterone + NADPH + H+ (R02498, EC 1.3.1.3). Catalysed by 3-oxo-5-beta-steroid 4-dehydrogenase: AKR1D1.
* Testosterone => 19-Hydroxytestosterone. Testosterone + [Reduced NADPH---hemoprotein reductase] + Oxygen <=> 19-Hydroxytestosterone + [Oxidized NADPH---hemoprotein reductase] + H2O (R02501, EC 1.14.14.14). Catalysed by aromatase: 101821137.
* 19-Hydroxytestosterone => 19-Oxotestosterone. 19-Hydroxytestosterone + [Reduced NADPH---hemoprotein reductase] + Oxygen <=> 19-Oxotestosterone + [Oxidized NADPH---hemoprotein reductase] + 2 H2O (R04761, EC 1.14.14.14). Catalysed by aromatase: 101821137.
* 19-Oxotestosterone => Estradiol-17beta. 19-Oxotestosterone + Oxygen + [Reduced NADPH---hemoprotein reductase] <=> Estradiol-17beta + Formate + [Oxidized NADPH---hemoprotein reductase] + H2O (R03087, EC 1.14.14.14). Catalysed by aromatase: 101821137.
* Estradiol-17beta <=> Estrone. Estradiol-17beta + NAD+ <=> Estrone + NADH + H+ (R02352, EC 1.1.1.62). Catalysed by 17beta-estradiol 17-dehydrogenase: HSD17B1; 17beta-estradiol 17-dehydrogenase / very-long-chain 3-oxoacyl-CoA reductase: HSD17B12; 17beta-estradiol 17-dehydrogenase / 3alpha(17beta)-hydroxysteroid dehydrogenase (NAD+): HSD17B2; 17beta-estradiol 17-dehydrogenase / 3beta-hydroxysteroid 3-dehydrogenase: HSD17B7.
* 2-Hydroxyestrone => 2-Methoxyestrone. 2-Hydroxyestrone + S-Adenosyl-L-methionine <=> 2-Methoxyestrone + S-Adenosyl-L-homocysteine (R04762, EC 2.1.1.6). Catalysed by catechol O-methyltransferase: TOMT (101814579), COMT (101818536).
* 2-Methoxyestrone => 2-Methoxyestrone 3-glucuronide. 2-Methoxyestrone + UDP-glucuronate <=> 2-Methoxyestrone 3-glucuronide + UDP (R04353, EC 2.4.1.17). Catalysed by glucuronosyltransferase: 101813090, UGT2B17, 101816485, 101816874, UGT1A1, 101818561, 101818752, 101818948, 101821535.
* Estrone => 16alpha-Hydroxyestrone. Estrone + H+ + Oxygen + NADPH <=> 16alpha-Hydroxyestrone + NADP+ + H2O (R02356, EC 1.14.14.1). Catalysed by cytochrome P450 family 3 subfamily A: 101815550, 101818071.
* Estrone => Estrone glucuronide. Estrone + UDP-glucuronate <=> Estrone glucuronide + UDP (R02358, EC 2.4.1.17). Catalysed by glucuronosyltransferase: 101813090, UGT2B17, 101816485, 101816874, UGT1A1, 101818561, 101818752, 101818948, 101821535.
* Estradiol-17beta <=> Estrone. Estradiol-17beta + NADP+ <=> Estrone + NADPH + H+ (R02353, EC 1.1.1.62). Catalysed by 17beta-estradiol 17-dehydrogenase: HSD17B1; 17beta-estradiol 17-dehydrogenase / very-long-chain 3-oxoacyl-CoA reductase: HSD17B12; 17beta-estradiol 17-dehydrogenase / 3alpha(17beta)-hydroxysteroid dehydrogenase (NAD+): HSD17B2; 17beta-estradiol 17-dehydrogenase / 3beta-hydroxysteroid 3-dehydrogenase: HSD17B7.
* Estradiol-17beta => 2-Hydroxyestradiol. Estradiol-17beta + H+ + Oxygen + NADH <=> 2-Hydroxyestradiol + NAD+ + H2O (R03088, EC 1.14.14.1). Catalysed by cytochrome P450 family 1 subfamily B1: 101808257.
* 2-Hydroxyestradiol => 2-Methoxy-17beta-estradiol. 2-Hydroxyestradiol + S-Adenosyl-L-methionine <=> 2-Methoxy-17beta-estradiol + S-Adenosyl-L-homocysteine (R04764, EC 2.1.1.6). Catalysed by catechol O-methyltransferase: TOMT, COMT.
* 2-Methoxy-17beta-estradiol => 2-Methoxy-estradiol-17beta 3-glucuronide. 2-Methoxy-17beta-estradiol + UDP-glucuronate <=> 2-Methoxy-estradiol-17beta 3-glucuronide + UDP (R04354, EC 2.4.1.17). Catalysed by glucuronosyltransferase: 101813090, UGT2B17, 101816485, 101816874, UGT1A1, 101818561, 101818752, 101818948, 101821535.
* Estriol <=> 16alpha-Hydroxyestrone. Estriol + NAD+ <=> 16alpha-Hydroxyestrone + NADH + H+ (R04681, EC 1.1.1.62). Catalysed by 17beta-estradiol 17-dehydrogenase: HSD17B1; 17beta-estradiol 17-dehydrogenase / very-long-chain 3-oxoacyl-CoA reductase: HSD17B12; 17beta-estradiol 17-dehydrogenase / 3alpha(17beta)-hydroxysteroid dehydrogenase (NAD+): HSD17B2; 17beta-estradiol 17-dehydrogenase / 3beta-hydroxysteroid 3-dehydrogenase: HSD17B7.
* Estriol <=> 16alpha-Hydroxyestrone. Estriol + NADP+ <=> 16alpha-Hydroxyestrone + NADPH + H+ (R04682, EC 1.1.1.62). Catalysed by 17beta-estradiol 17-dehydrogenase: HSD17B1; 17beta-estradiol 17-dehydrogenase / very-long-chain 3-oxoacyl-CoA reductase: HSD17B12; 17beta-estradiol 17-dehydrogenase / 3alpha(17beta)-hydroxysteroid dehydrogenase (NAD+): HSD17B2; 17beta-estradiol 17-dehydrogenase / 3beta-hydroxysteroid 3-dehydrogenase: HSD17B7.
* Estriol => 16-Glucuronide-estriol. UDP-glucuronate + Estriol <=> UDP + 16-Glucuronide-estriol (R04683, EC 2.4.1.17). Catalysed by glucuronosyltransferase: 101813090, UGT2B17, 101816485, 101816874, UGT1A1, 101818561, 101818752, 101818948, 101821535.
* Estradiol-17beta => 2-Hydroxyestradiol. Estradiol-17beta + H+ + Oxygen + NADPH <=> 2-Hydroxyestradiol + NADP+ + H2O (R03090, EC 1.14.14.1). Catalysed by cytochrome P450 family 1 subfamily B1: 101808257.
* Estradiol-17beta => Estradiol-17beta 3-glucuronide. Estradiol-17beta + UDP-glucuronate <=> Estradiol-17beta 3-glucuronide + UDP (R03091, EC 2.4.1.17). Catalysed by glucuronosyltransferase: 101813090, UGT2B17, 101816485, 101816874, UGT1A1, 101818561, 101818752, 101818948, 101821535.
* Testosterone => Testosterone glucuronide. Testosterone + UDP-glucuronate <=> Testosterone glucuronide + UDP (R02502, EC 2.4.1.17). Catalysed by glucuronosyltransferase: 101813090, UGT2B17, 101816485, 101816874, UGT1A1, 101818561, 101818752, 101818948, 101821535.
* Dehydroepiandrosterone <=> 16alpha-Hydroxydehydroepiandrosterone. Dehydroepiandrosterone + H+ + Oxygen + NADPH <=> 16alpha-Hydroxydehydroepiandrosterone + NADP+ + H2O (R03408, EC 1.14.14.1). Catalysed by cytochrome P450 family 2 subfamily C: 101806491, 101815619; cytochrome P450 family 2 subfamily D: 101821306; cytochrome P450 family 3 subfamily A: 101815550, 101818071.
* 16alpha-Hydroxydehydroepiandrosterone => 16alpha-Hydroxyandrost-4-ene-3,17-dione. 16alpha-Hydroxyandrost-4-ene-3,17-dione + H+ + NADH <=> 16alpha-Hydroxydehydroepiandrosterone + NAD+ (R04678, EC 1.1.1.145, 5.3.3.1). Catalysed by 3beta-hydroxy-Delta5-steroid dehydrogenase / steroid Delta-isomerase: 101817697.
* Dehydroepiandrosterone => 7alpha-Hydroxydehydroepiandrosterone. Dehydroepiandrosterone + Oxygen + [Reduced NADPH---hemoprotein reductase] <=> 7alpha-Hydroxydehydroepiandrosterone + [Oxidized NADPH---hemoprotein reductase] + H2O (R08961, EC 1.14.14.23). Catalysed by cholesterol 7alpha-monooxygenase: 101816047.
* Aldosterone => 11beta,21-Dihydroxy-3,20-oxo-5beta-pregnan-18-al. 11beta,21-Dihydroxy-3,20-oxo-5beta-pregnan-18-al + NADP+ <=> Aldosterone + NADPH + H+ (R03713, EC 1.3.1.3). Catalysed by 3-oxo-5-beta-steroid 4-dehydrogenase: AKR1D1.
* Cortisone => 17alpha,21-Dihydroxy-5beta-pregnane-3,11,20-trione. 17alpha,21-Dihydroxy-5beta-pregnane-3,11,20-trione + NADP+ <=> Cortisone + NADPH + H+ (R02893, EC 1.3.1.3). Catalysed by 3-oxo-5-beta-steroid 4-dehydrogenase: AKR1D1.
* Tetrahydrocorticosterone => 3alpha,21-Dihydroxy-5beta-pregnane-11,20-dione. Tetrahydrocorticosterone + NADP+ <=> 3alpha,21-Dihydroxy-5beta-pregnane-11,20-dione + NADPH + H+ (R04840, EC 1.1.1.146). Catalysed by corticosteroid 11-beta-dehydrogenase isozyme 1: 101815030, 101815431, HSD11B1L.

## Other genes on the map
* DHRS11 (101806967): dehydrogenase/reductase 11 [K22970; EC 1.1.1.62, 1.1.1.270]

The pathway described above: Steroid hormone biosynthesis - Ficedula albicollis (collared flycatcher)
KEGG pathway fab00140
Class: Metabolism > Lipid metabolism

Steroid hormones derived from cholesterol are a class of biologically active compounds in vertebrates. The cholesterol side-chain cleavage enzyme CYP11A1 catalyzes conversion of cholesterol, a C27 compound, to the first C21 steroid, pregnenolone, which is converted by a bifunctional enzyme complex to the gestagen hormone, progesterone. Pregnenolone and progesterone are the starting materials for the three groups of steroids: C21 steroids of glucocorticoids and mineralocorticoids, C19 steroids of androgens, and C18 steroids of estrogens. (i) Progesterone is converted by hydroxylations at carbons 21 and 11 to corticosterone, which is further modified by hydroxylation and oxydoreduction at carbon 18 to yield aldosterone, a mineralcorticoid. Cortisol, the main glucocorticoid, is formed from 17alpha-hydroxyprogesterone with 11-deoxycortisol as an intermediate. (ii) Male hormone testosterone is formed from pregnenolone by two pathways, delta5 pathway via dehydroepiandrosterone and delta4 pathway via androstenedione. The enzyme CYP17A1 is responsible for the 17,20 lyase and 17alpha-hydroxylase activities in respective pathways. (iii) Female hormones estrone and estradiol are formed from testosterone and 4-androstene-3,17-dione by oxidative removal of the C19 methyl group and subsequent aromatization of ring A. In addition to these three groups, recent studies show that there is another group, termed neurosteroids, synthesized in the brain rather than the peripheral endocrine gland.

## Modules complete in this genome
* Steroid hormone biosynthesis, cholesterol => pregnenolone => progesterone (M00107)
* C19/C18-Steroid hormone biosynthesis, pregnenolone => androstenedione => estrone (M00110)
* C19-Steroid hormone biosynthesis, pregnenolone => testosterone => dihydrotestosterone (M00976)
